Organism: Cynara cardunculus var. scolymus. Proteins placed by automatic annotation (unreviewed entries).

Sub-pathway: D-ribose 5-phosphate from beta-D-ribopyranose
Step 2 of 2: ribokinase (EC 2.7.1.15). Genes: Ccrd_011048 (A0A124SHT5)
  D-ribose + ATP = D-ribose 5-phosphate + ADP + H(+) [RHEA:13697]

Pathway: D-ribose degradation (carbohydrate metabolism) in Cynara cardunculus var. scolymus.
